Organism: Brassica oleracea
Source: MapMan bin assignment (PLAZA 5.0)

Genes assigned to this bin (2):
- BolC2t06416H
- BolC3t13051H

MapMan bin: RNA processing > RNA surveillance > exosome complex > associated co-factor activities > SUPERKILLER (SKI) regulation complex > associated EXO9 interaction GTPase (SKI7)
Identifier: 16.4.1.2.6.4
Parent bin: RNA processing > RNA surveillance > exosome complex > associated co-factor activities > SUPERKILLER (SKI) regulation complex
